# DNA damage response > mismatch repair (MMR) > MLH1-PMS1 heterodimer > component MLH1

Organism: Setaria italica
Source: MapMan bin assignment (PLAZA 5.0)

Genes assigned to this bin (1):
- Seita.5G460100

Identifier: 14.7.2.1
Parent bin: DNA damage response > mismatch repair (MMR) > MLH1-PMS1 heterodimer
